GMP biosynthesis in Dyella japonica A8

Class: Purine metabolism. Proteins placed by automatic annotation (unreviewed entries).

Sub-pathway: GMP from XMP (L-Gln route)
Step 1 of 1: GMP synthase (glutamine-hydrolyzing) (EC 6.3.5.2). Genes: guaA (HY57_12480, A0A075K1D2)
  XMP + L-glutamine + ATP + H2O = GMP + L-glutamate + AMP + diphosphate + 2 H(+) [RHEA:11680]
